Organism: Acinetobacter populi. Proteins placed by automatic annotation (unreviewed entries).

Sub-pathway: glutaryl-CoA from L-lysine
Step 6 of 6: dihydrolipoyllysine-residue succinyltransferase (EC 2.3.1.61). Genes: CAP51_14905 (A0A1Z9YV27)
  N(6)-[(R)-dihydrolipoyl]-L-lysyl-[protein] + succinyl-CoA = N(6)-[(R)-S(8)-succinyldihydrolipoyl]-L-lysyl-[protein] + CoA [RHEA:15213]

Pathway: L-lysine degradation via saccharopine pathway (amino-acid degradation) in Acinetobacter populi.
